# Taurine and hypotaurine metabolism - Eumetopias jubatus (Steller sea lion)
KEGG pathway eju00430
Organism: Eumetopias jubatus (Steller sea lion) (Eukaryotes > Animals > Mammals > Carnivora)
The steps and any description are KEGG's general ones. This genome's genes are matched to them by orthology.
Class: Metabolism > Metabolism of other amino acids

## Reactions
* L-Cysteine => 3-Sulfino-L-alanine. L-Cysteine + Oxygen <=> 3-Sulfino-L-alanine (R00893, EC 1.13.11.20). Catalysed by cysteine dioxygenase: CDO1 (114200494).
* L-Cysteate => Taurine. L-Cysteate <=> Taurine + CO2 (R01682, EC 4.1.1.15, 4.1.1.29). Catalysed by glutamate decarboxylase: GAD2 (114217326), GAD1 (114224321); sulfinoalanine decarboxylase / aspartate 1-decarboxylase: GADL1 (114212329), CSAD (114225748).
* Taurine => 5-L-Glutamyl-taurine. (5-L-Glutamyl)-peptide + Taurine <=> Peptide + 5-L-Glutamyl-taurine (R01687, EC 2.3.2.2). Catalysed by gamma-glutamyltranspeptidase / glutathione hydrolase: GGT7 (114220803), GGT6 (114225263); gamma-glutamyltranspeptidase / glutathione hydrolase / leukotriene-C4 hydrolase: GGT1 (114201483), GGT5 (114201497).
* Taurine => Taurocholate. Choloyl-CoA + Taurine <=> CoA + Taurocholate (R03720, EC 2.3.1.65). Catalysed by bile acid-CoA:amino acid N-acyltransferase: 114213433, 114213445.
* 3-Sulfino-L-alanine => Hypotaurine. 3-Sulfino-L-alanine <=> Hypotaurine + CO2 (R02466, EC 4.1.1.15, 4.1.1.29). Catalysed by glutamate decarboxylase: GAD2, GAD1; sulfinoalanine decarboxylase / aspartate 1-decarboxylase: GADL1, CSAD.
* Hypotaurine => Taurine. Hypotaurine + NADPH + H+ + Oxygen <=> Taurine + NADP+ + H2O (R12959, EC 1.8.1.-). Catalysed by dimethylaniline monooxygenase (N-oxide forming) / hypotaurine monooxygenase: FMO5 (114197359), FMO4 (114223969), 114223974, FMO2 (114223985), 114224006.
* Cysteamine => Hypotaurine. Cysteamine + Oxygen <=> Hypotaurine (R02467, EC 1.13.11.19). Catalysed by cysteamine dioxygenase: 114204659, ADO (114224771).

## Compounds on the reference map, across all species
Pyruvate; Acetyl-CoA; L-Glutamate; 2-Oxoglutarate; Acetate; L-Alanine; Acetaldehyde; Sulfite; L-Cysteine; Acetyl phosphate; Taurine; L-Cysteate; Hypotaurine; Sulfoacetaldehyde; 3-Sulfino-L-alanine; Cysteamine; Taurocyamine; N-Phosphotaurocyamine; Taurocholate; 2-Hydroxyethanesulfonate; 5-L-Glutamyl-taurine; Aminoacetaldehyde; Sulfoacetate; Sulfoacetyl-CoA

## Related pathways
* Cysteine and methionine metabolism; Glutathione metabolism; Pyruvate metabolism; Sulfur metabolism
